Organism: Oryza sativa Japonica Group
Source: MapMan bin assignment (MapMan store resource 541)

Genes assigned to this bin (3):
- LOC4329450 (acetolactate synthase 1, chloroplastic-like)
- LOC4335672 (probable acetolactate synthase 2, chloroplastic)
- LOC_Os04g31960

MapMan bin: Amino acid metabolism > aspartate group amino acid biosynthesis > aspartate-derived amino acids > isoleucine > acetolactate synthase complex > catalytic subunit
Identifier: 4.2.2.8.3.1
Parent bin: Amino acid metabolism > aspartate group amino acid biosynthesis > aspartate-derived amino acids > isoleucine > acetolactate synthase complex
